Glycerophospholipid metabolism in Oxobacter pfennigii

Class: Membrane lipid metabolism. Proteins placed by automatic annotation (unreviewed entries).

Member: glycerol-3-phosphate dehydrogenase [NAD(P)(+)] (EC 1.1.1.94); glycerol-3-phosphate dehydrogenase (NAD(+)) (EC 1.1.1.8). Genes: gpsA (OXPF_21810, A0A0P8W5Q1)
  sn-glycerol 3-phosphate + NAD(+) = dihydroxyacetone phosphate + NADH + H(+) [RHEA:11092]
  sn-glycerol 3-phosphate + NADP(+) = dihydroxyacetone phosphate + NADPH + H(+) [RHEA:11096]
